L-arginine biosynthesis in Tranquillimonas rosea

Class: Amino-acid biosynthesis. Proteins placed by automatic annotation (unreviewed entries).

Sub-pathway: N(2)-acetyl-L-ornithine from L-glutamate
Step 1 of 4: amino-acid N-acetyltransferase (EC 2.3.1.1); glutamate N-acetyltransferase (EC 2.3.1.35). Genes: argJ (SAMN04490244_105303, A0A1H9UJ82)
  L-glutamate + acetyl-CoA = N-acetyl-L-glutamate + CoA + H(+) [RHEA:24292]
  N(2)-acetyl-L-ornithine + L-glutamate = N-acetyl-L-glutamate + L-ornithine [RHEA:15349]
Step 2 of 4: acetylglutamate kinase (EC 2.7.2.8). Genes: argB (SAMN04490244_11946, A0A1H9X702)
  N-acetyl-L-glutamate + ATP = N-acetyl-L-glutamyl 5-phosphate + ADP [RHEA:14629]
Step 3 of 4: N-acetyl-gamma-glutamyl-phosphate reductase (EC 1.2.1.38). Genes: argC (SAMN04490244_106301, A0A1H9V6Y6)
  N-acetyl-L-glutamate 5-semialdehyde + phosphate + NADP(+) = N-acetyl-L-glutamyl 5-phosphate + NADPH + H(+) [RHEA:21588]
Step 4 of 4: acetylornithine transaminase (EC 2.6.1.11). Genes: argD (SAMN04490244_102373, A0A1H9RN66)
  N(2)-acetyl-L-ornithine + 2-oxoglutarate = N-acetyl-L-glutamate 5-semialdehyde + L-glutamate [RHEA:18049]

Sub-pathway: carbamoyl phosphate from bicarbonate
Step 1 of 1: carbamoyl-phosphate synthase (glutamine-hydrolyzing) (EC 6.3.5.5). Genes: carA (SAMN04490244_110139, A0A1H9WFI7)
  hydrogencarbonate + L-glutamine + 2 ATP + H2O = carbamoyl phosphate + L-glutamate + 2 ADP + phosphate + 2 H(+) [RHEA:18633]
  L-glutamine + H2O = L-glutamate + NH4(+) [RHEA:15889]
Step 1 of 1: carbamoyl-phosphate synthase (glutamine-hydrolyzing) (EC 6.3.5.5); carbamoyl-phosphate synthase (ammonia) (EC 6.3.4.16). Genes: carB (SAMN04490244_102349, A0A1H9RLS5)
  hydrogencarbonate + L-glutamine + 2 ATP + H2O = carbamoyl phosphate + L-glutamate + 2 ADP + phosphate + 2 H(+) [RHEA:18633]
  hydrogencarbonate + NH4(+) + 2 ATP = carbamoyl phosphate + 2 ADP + phosphate + 2 H(+) [RHEA:18029]

Sub-pathway: L-arginine from L-ornithine and carbamoyl phosphate
Step 2 of 3: argininosuccinate synthase (EC 6.3.4.5). Genes: argG (SAMN04490244_105270, A0A1H9UH87)
  L-citrulline + L-aspartate + ATP = 2-(N(omega)-L-arginino)succinate + AMP + diphosphate + H(+) [RHEA:10932]
Step 3 of 3: argininosuccinate lyase (EC 4.3.2.1). Genes: argH (SAMN04490244_102143, A0A1H9R7W9)
  2-(N(omega)-L-arginino)succinate = fumarate + L-arginine [RHEA:24020]
